Organism: Acidisphaera rubrifaciens HS-AP3. Proteins placed by automatic annotation (unreviewed entries).

Other members. Genes: Asru_0364_02 (A0A0D6P6Z3)

Pathway: trehalose biosynthesis (glycan biosynthesis) in Acidisphaera rubrifaciens HS-AP3.
